A KEGG organism pathway
Organism: Girardinichthys multiradiatus (darkedged splitfin) (Eukaryotes > Animals > Fishes > other Teleostei)
Projected from a reference pathway through KEGG orthologs, so not all of it need apply to this organism.

Reactions:
  UDP-alpha-D-galactose + Procollagen 5-hydroxy-L-lysine <=> UDP + 5-(D-Galactosyloxy)-L-lysine-procollagen (R03380, EC 2.4.1.50). Catalysed by collagen beta-1,O-galactosyltransferase: 124862885, 124864504, 124868184, cercam (124872394), colgalt2b (124873339); lysyl hydroxylase/galactosyltransferase/glucosyltransferase: plod3 (124880767).
  UDP-glucose + 5-(D-Galactosyloxy)-L-lysine-procollagen <=> UDP + 1,2-D-Glucosyl-5-D-(galactosyloxy)-L-lysine-procollagen (R04491, EC 2.4.1.66). Catalysed by lysyl hydroxylase/galactosyltransferase/glucosyltransferase: plod3.
  UDP-N-acetyl-D-galactosamine + [Protein]-L-serine <=> UDP + Tn antigen (R05907, EC 2.4.1.41). Catalysed by polypeptide N-acetylgalactosaminyltransferase: galnt16 (124855349), 124855402, 124855778, galnt11 (124858443), galnt1 (124865741), galnt2 (124866823), galnt18b (124867031), galnt7 (124868724), galnt6 (124869760), galnt13 (124871211), galnt3 (124871219), 124871841, 124876313, 124876634, galnt9 (124877127), 124878748, galnt12 (124879482), galnt4 (124879850), galnt14 (124881869), 124882669, galnt17 (124884053).
  UDP-D-galactose + Tn antigen <=> UDP + Thomsen-Friedenreich antigen (R05908, EC 2.4.1.122). Catalysed by glycoprotein-N-acetylgalactosamine 3-beta-galactosyltransferase: c1galt1lb (124856995), c1galt1la (124877149), c1galt1a (124879358); C1GALT1-specific chaperone 1: c1galt1c1 (124859885).
  Dolichyl phosphate D-mannose + [Protein]-L-serine <=> Dolichyl phosphate + G13027 (R07620, EC 2.4.1.109). Catalysed by dolichyl-phosphate-mannose-protein mannosyltransferase: pomt2 (124855410), pomt1 (124878209).
  UDP-D-xylose + G13051 <=> UDP + G03532 (R09290, EC 2.4.2.42). Catalysed by UDP-D-xylose:beta-D-glucoside alpha-1,3-D-xylosyltransferase: gxylt2 (124856133), 124861349, gxylt1b (124883044).
  GDP-L-fucose + [Protein]-L-serine <=> GDP + G13052 (R09295, EC 2.4.1.221). Catalysed by peptide-O-fucosyltransferase: pofut2 (124871115), pofut1 (124880897).
  UDP-N-acetyl-D-glucosamine + G13052 <=> UDP + G13053 (R09296, EC 2.4.1.222). Catalysed by fringe: 124863519, 124863705, 124868493, mfng (124869218), rfng (124875060).
  CMP-N-acetylneuraminate + G13054 <=> CMP + G05914 (R09297, EC 2.4.3.6). Catalysed by N-acetyllactosaminide alpha-2,3-sialyltransferase (sialyltransferase 6): st3gal3b (124870439).
  CMP-N-acetylneuraminate + G13054 <=> CMP + G10982 (R09298, EC 2.4.3.1). Catalysed by beta-galactoside alpha-2,6-sialyltransferase (sialyltransferase 1): st6gal1 (124876266); beta-galactoside alpha-2,6-sialyltransferase (sialyltransferase 2): st6gal2a (124871936).
  UDP-D-galactose + G13053 <=> UDP + G13054 (R09299, EC 2.4.1.-). Catalysed by beta-1,4-galactosyltransferase 1: 124857899, 124857910, 124858162, 124858164, 124858166, 124858167, 124858187, b4galt1l (124860126), 124861147; beta-1,4-galactosyltransferase 2: b4galt2 (124869258); beta-1,4-galactosyltransferase 3: si:dkey-199f5.8 (124865963), b4galt3 (124871645).
  UDP-N-acetyl-D-glucosamine + [Protein]-L-serine <=> UDP + G12573 (R09304, EC 2.4.1.255). Catalysed by protein O-GlcNAc transferase: ogt.1 (124860053); EGF domain-specific O-GlcNAc transferase: eogt (124856333).
  UDP-D-glucose + [Protein]-L-serine <=> UDP + G13051 (R09315, EC 2.4.1.376). Catalysed by EGF-domain serine glucosyl/xylosyltransferase: poglut1 (124861651).
  UDP-D-glucose + G13052 <=> UDP + G10981 (R09316, EC 2.4.1.-). Catalysed by UDP-glucose:O-linked fucose beta-1,3-glucosyltransferase: b3glctb (124875843), b3glcta (124884664).
  UDP-D-xylose + G03532 <=> UDP + G10913 (R12637, EC 2.4.2.62). Catalysed by xylosyl alpha-1,3-xylosyltransferase: xxylt1 (124873399).

Other genes on the map:
  pofut4 (124860242): peptide-O-fucosyltransferase [K11257; EC 2.4.1.221]

Name of this pathway: Other types of O-glycan biosynthesis - Girardinichthys multiradiatus (darkedged splitfin)
KEGG pathway gmu00514
Class: Metabolism > Glycan biosynthesis and metabolism

O-linked glycosylation is the attachment of monosaccharides to the hydroxyl groups of amino acids, mostly serine and threonine, and is found in eukaryotes, archaea and bacteria. O-glycans exhibit diverse types of modifications where the innermost monosaccharide is N-acetylgalactosamine (map00512), mannose in mammals (map00515), and others (this map) including N-acetylglucosamine, fucose, glucose, galactose, mannose in yeast and arabinose in plants.
